Benzoate degradation - Cytobacillus gottheilii
KEGG pathway cgot00362
Organism: Cytobacillus gottheilii (Prokaryotes > Bacteria > Bacilli > Cytobacillus)
Genes are placed on KEGG's reference pathway by orthology. The organism may not use every step.
Only part of this genome's gene assignments is listed here.
Class: Metabolism > Xenobiotics biodegradation and metabolism

## Reactions
  Catechol => 2-Hydroxymuconate semialdehyde. Catechol + Oxygen <=> 2-Hydroxymuconate semialdehyde (R00816, EC 1.13.11.2). Catalysed by catechol 2,3-dioxygenase: J1899_01685.
  2-Hydroxymuconate <=> gamma-Oxalocrotonate (R03966, EC 5.3.2.6). Catalysed by 4-oxalocrotonate tautomerase: J1899_21155.
  3-Oxoadipyl-CoA => Succinyl-CoA + Acetyl-CoA. Succinyl-CoA + Acetyl-CoA <=> CoA + 3-Oxoadipyl-CoA (R00829, EC 2.3.1.16). Catalysed by acetyl-CoA acyltransferase: J1899_18915.
  3-Hydroxypimeloyl-CoA => 3-Oxopimeloyl-CoA. 3-Hydroxypimeloyl-CoA + NAD+ <=> 3-Oxopimeloyl-CoA + NADH + H+ (R05305, EC 1.1.1.35). Catalysed by 3-hydroxyacyl-CoA dehydrogenase: J1899_18920.
  3-Oxopimeloyl-CoA => Glutaryl-CoA. 3-Oxopimeloyl-CoA + CoA <=> Glutaryl-CoA + Acetyl-CoA (R05586, EC 2.3.1.16). Catalysed by acetyl-CoA acyltransferase: J1899_18915.
  Crotonoyl-CoA => (S)-3-Hydroxybutanoyl-CoA. (S)-3-Hydroxybutanoyl-CoA <=> Crotonoyl-CoA + H2O (R03026, EC 4.2.1.17). Catalysed by enoyl-CoA hydratase: J1899_16540.
  (S)-3-Hydroxybutanoyl-CoA => Acetoacetyl-CoA. (S)-3-Hydroxybutanoyl-CoA + NADP+ <=> Acetoacetyl-CoA + NADPH + H+ (R01976, EC 1.1.1.157). Catalysed by 3-hydroxybutyryl-CoA dehydrogenase: J1899_21090.
  Acetoacetyl-CoA => Acetyl-CoA. 2 Acetyl-CoA <=> CoA + Acetoacetyl-CoA (R00238, EC 2.3.1.16, 2.3.1.9). Catalysed by acetyl-CoA C-acetyltransferase: J1899_06560, J1899_21095; acetyl-CoA acyltransferase: J1899_18915.
  3-Sulfocatechol => 2-Hydroxymuconate. 3-Sulfocatechol + Oxygen + H2O <=> 2-Hydroxymuconate + Sulfite (R07795, EC 1.13.11.2). Catalysed by catechol 2,3-dioxygenase: J1899_01685.
